Pathway: Bacterial chemotaxis - Pullulanibacillus sp. KACC 23026
KEGG pathway puk02030
Organism: Pullulanibacillus sp. KACC 23026 (Prokaryotes > Bacteria > Bacilli > Pullulanibacillus)
The steps and any description are KEGG's general ones. This genome's genes are matched to them by orthology.
Class: Cellular Processes > Cell motility

Interactions and regulation (reference wiring, genes placed by orthology)
Key: -> activation, -| inhibition, => induced expression, =| repressed expression, --- binding, -+- dissociation, ..> indirect effect, -/- lost interaction, ... state change.
PU629_13935 [cheA] -> PU629_13945 [cheY]; cheB (phosphorylation)
PU629_13945 [cheY] ..> the complex of fliY + fliM + fliG
the complex of fliY + fliM + fliG ..> the complex of motA + PU629_13990 [motB]
fliY -| PU629_13945 [cheY] (dephosphorylation)
D-Ribose -> PU629_02880 [rbsB]/PU629_03040 [rbsB]/PU629_20735 [rbsB]

Genes
PU629_02880: D-ribose ABC transporter substrate-binding protein [K10439]
PU629_03040: substrate-binding domain-containing protein [K10439]
PU629_20735: substrate-binding domain-containing protein [K10439]
PU629_13935: chemotaxis protein CheA [K03407; EC 2.7.13.3]
PU629_13925: chemotaxis protein CheW [K03408]
PU629_13930: chemotaxis protein CheW [K03408]
PU629_13945: response regulator [K03413]
cheB (PU629_13975): chemotaxis-specific protein-glutamate methyltransferase CheB [K03412; EC 3.1.1.61, 3.5.1.44]
PU629_12340: protein-glutamate O-methyltransferase CheR [K00575; EC 2.1.1.80]
PU629_13980: protein-glutamate O-methyltransferase CheR [K00575; EC 2.1.1.80]
fliG (PU629_13800): flagellar motor switch protein FliG [K02410]
fliM (PU629_13955): flagellar motor switch protein FliM [K02416]
fliY (PU629_13950): flagellar motor switch phosphatase FliY [K02417]
motA (PU629_13985): flagellar motor stator protein MotA [K02556]
PU629_13990: OmpA family protein [K02557]
